# SNX7
Organism: Homo sapiens
Evidence: text mining, prediction, high-throughput screens or automatic expansion of pathway diagrams; not curated as such by hand
Identifier: Q9UNH6
Protein name: Sorting nexin-7

Text-mined or predicted regulation:
- TP53 (Cellular tumor antigen p53) regulates transcription of SNX7 [PAZAR, DoRothEA confidence D; PMID 21394211]
- Transcription factors without a cited paper, each regulates transcription of SNX7: CEBPA, E2F1, EGR1, ETS1, FOXA1, GATA2, GATA3, HNF4A, MITF, PRDM14, SOX2, STAT1, TFAP2C [PAZAR, DoRothEA confidence D]; CTCF [ARACNe-GTEx, PAZAR, DoRothEA confidence D]